Organism: Flagellimonas meridianipacifica. Proteins placed by automatic annotation (unreviewed entries).

Sub-pathway: quinolinate from L-kynurenine
Step 1 of 3: kynurenine 3-monooxygenase (EC 1.14.13.9). Genes: kmo (CLV81_3970, A0A2T0M6E8)
  L-kynurenine + NADPH + O2 + H(+) = 3-hydroxy-L-kynurenine + NADP(+) + H2O [RHEA:20545]
Step 2 of 3: kynureninase (EC 3.7.1.3). Genes: kynU (CLV81_3956, A0A2T0M6Q1)
  3-hydroxy-L-kynurenine + H2O = 3-hydroxyanthranilate + L-alanine + H(+) [RHEA:25143]
  L-kynurenine + H2O = anthranilate + L-alanine + H(+) [RHEA:16813]
Step 3 of 3: 3-hydroxyanthranilate 3,4-dioxygenase (EC 1.13.11.6). Genes: nbaC (CLV81_0725, A0A2T0MGM3)
  3-hydroxyanthranilate + O2 = (2Z,4Z)-2-amino-3-carboxymuconate 6-semialdehyde [RHEA:17953]

Sub-pathway: nicotinate D-ribonucleotide from quinolinate
Step 1 of 1: nicotinate-nucleotide diphosphorylase (carboxylating) (EC 2.4.2.19). Genes: CLV81_2855 (A0A2T0MAB6)
  nicotinate beta-D-ribonucleotide + CO2 + diphosphate = quinolinate + 5-phospho-alpha-D-ribose 1-diphosphate + 2 H(+) [RHEA:12733]

Sub-pathway: deamido-NAD(+) from nicotinate D-ribonucleotide
Step 1 of 1: nicotinate-nucleotide adenylyltransferase (EC 2.7.7.18). Genes: nadD (CLV81_1122, A0A2T0MHS3)
  nicotinate beta-D-ribonucleotide + ATP + H(+) = deamido-NAD(+) + diphosphate [RHEA:22860]

Sub-pathway: NAD(+) from deamido-NAD(+) (ammonia route)
Step 1 of 1: NAD(+) synthase (EC 6.3.1.5). Genes: CLV81_1883 (A0A2T0MJV0)
  deamido-NAD(+) + NH4(+) + ATP = AMP + diphosphate + NAD(+) + H(+) [RHEA:21188]

Pathway: NAD(+) biosynthesis (cofactor biosynthesis) in Flagellimonas meridianipacifica.
